Organism: Dioscorea dumetorum
Source: MapMan bin assignment (PLAZA 5.0)

Genes assigned to this bin (1):
- DDU550G0479

MapMan bin: RNA processing > pre-mRNA splicing > spliceosome assembly and disassembly > RNA helicase activities > RNA helicase (Prp22)
Identifier: 16.2.7.1.7
Parent bin: RNA processing > pre-mRNA splicing > spliceosome assembly and disassembly > RNA helicase activities
